Organism: Capsicum annuum
Source: MapMan bin assignment (PLAZA 5.0)

Genes assigned to this bin (1):
- CAN.G860.4

MapMan bin: Cell cycle organisation > mitosis and meiosis > meiotic recombination > meiotic crossover > class II interference-insensitive crossover pathway > MUS81-dependent pathway > MUS81-EME1 Holliday junction cleavage heterodimer > component EME1
Identifier: 13.3.5.5.2.1.1.2
Parent bin: Cell cycle organisation > mitosis and meiosis > meiotic recombination > meiotic crossover > class II interference-insensitive crossover pathway > MUS81-dependent pathway > MUS81-EME1 Holliday junction cleavage heterodimer
